Nucleotide interconversion in Lactobacillus suebicus DSM 5007 KCTC 3549
Subsystem of AGORA2 Lactobacillus suebicus DSM 5007 KCTC 3549, a genome-scale metabolic model of Lactobacillus suebicus DSM 5007 KCTC 3549, version 2.01. It holds 51 reactions and 32 genes.
Reactions are grouped by the subsystem they have in other AGORA2 strains.

- AMP + ATP <=> 2 ADP in the cytoplasm. Adenylate Kinase (EC 2.7.4.3), encoded by GSK_RS03845. Rhea 12976; KEGG R00127; MetaNetX MNXR95450.
- ADPribose + Water => AMP + 2 proton + alpha-D-Ribose 5-phosphate in the cytoplasm. ADPribose Diphosphatase (EC 3.6.1.13), encoded by GSK_RS07860. MetaNetX MNXR95480.
- Water + adenosine 3,5-bismonophosphate(4-) => AMP + hydrogenphosphate in the cytoplasm. 3, 5-Bisphosphate Nucleotidase (EC 3.1.3.7, 3.1.3.97), no gene assigned. Rhea 10043; KEGG R00188; MetaNetX MNXR96321.
- ATP + Cytidine => ADP + CMP + proton in the cytoplasm. ATPcytidine 5-Phosphotransferase (EC 2.7.1.213, 2.7.1.48), encoded by GSK_RS05845. Rhea 24677; KEGG R00513; MetaNetX MNXR97041.
- Cytidine + GTP => CMP + GDP + proton in the cytoplasm. cytidine kinase (GTP) (EC 2.7.1.213, 2.7.1.48), encoded by GSK_RS05845. Rhea 28165; KEGG R00517; MetaNetX MNXR97042.
- ATP + CMP <=> ADP + CDP in the cytoplasm. Cytidylate Kinase (CMP) (EC 2.7.4.14, 2.7.4.25), encoded by GSK_RS06740. Rhea 11603; KEGG R00512; MetaNetX MNXR97047.
- ATP + CDP <=> ADP + CTP in the cytoplasm. Nucleoside-Diphosphate Kinase (ATP:CDP) (EC 2.7.4.6), encoded by GSK_RS03080. Rhea 25240; KEGG R00570; MetaNetX MNXR101936.
- CTP + Reduced thioredoxin => dCTP + Water + Oxidized thioredoxin in the cytoplasm. ribonucleoside-triphosphate reductase (CTP) (EC 1.17.4.2), encoded by GSK_RS11265. KEGG R02022; MetaNetX MNXR104076.
- ATP + dCDP <=> ADP + dCTP in the cytoplasm. Nucleoside-Diphosphate Kinase (ATP:dCDP) (EC 2.7.4.6), encoded by GSK_RS03080. Rhea 27681; KEGG R02326; MetaNetX MNXR101939.
- CDP + Reduced thioredoxin => dCDP + Water + Oxidized thioredoxin in the cytoplasm. Ribonucleoside-Diphosphate Reductase (CDP) (EC 1.17.4.1), encoded by (GSK_RS02520 or GSK_RS12240) and (GSK_RS12235 or GSK_RS14030) and (GSK_RS12225 or GSK_RS10680 or GSK_RS12230). KEGG R02024; MetaNetX MNXR104064.
- ATP + dCMP <=> ADP + dCDP in the cytoplasm. Cytidylate Kinase (dCMP) (EC 2.7.4.13, 2.7.4.14, 2.7.4.25), encoded by GSK_RS06740. Rhea 25097; KEGG R01665; MetaNetX MNXR97053.
- ATP + 2-deoxyadenosine => ADP + dAMP(2-) + proton in the cytoplasm. Deoxyadenosine Kinase (EC 2.7.1.145, 2.7.1.74, 2.7.1.76), encoded by (GSK_RS03630 or GSK_RS11440) and (GSK_RS03630 or GSK_RS11440). Rhea 23455; KEGG R02089; MetaNetX MNXR97079.
- ATP + dAMP(2-) <=> ADP + dADP in the cytoplasm. ATP:AMP Phosphotransferase Ec:2.7.4.11, encoded by GSK_RS03845. MetaNetX MNXR68634.
- dATP + GMP <=> dADP + GDP in the cytoplasm. guanylate kinase (GMPdATP) (EC 2.7.4.8), encoded by GSK_RS06120 or GSK_RS03275. MetaNetX MNXR69139.
- ATP + dADP <=> ADP + dATP in the cytoplasm. Nucleoside-Diphosphate Kinase (ATP:dADP) (EC 2.7.4.6), encoded by GSK_RS03080. Rhea 27677; KEGG R01137; MetaNetX MNXR101940.
- ATP + Deoxyuridine => ADP + dUMP + proton in the cytoplasm. Deoxyuridine Kinase (ATP:Deoxyuridine) (EC 2.7.1.145, 2.7.1.21), encoded by GSK_RS10140. Rhea 28209; KEGG R02099; MetaNetX MNXR97817.
- dUMP + 5,10-Methylenetetrahydrofolate => 7,8-Dihydrofolate + dTMP in the cytoplasm. Thymidylate Synthase (EC 2.1.1.45), encoded by GSK_RS06690. KEGG R02101; MetaNetX MNXR104889.
- ATP + dTMP => ADP + dTDP in the cytoplasm. DTMP Kinase (EC 2.7.4.12, 2.7.4.13, 2.7.4.9), encoded by GSK_RS10630. Rhea 13520; KEGG R02094; MetaNetX MNXR97804.
- ATP + dTDP <=> ADP + dTTP in the cytoplasm. Nucleoside-Diphosphate Kinase (ATP:dTDP) (EC 2.7.4.6), encoded by GSK_RS03080. Rhea 27685; KEGG R02093; MetaNetX MNXR101937.
- Deoxyuridine + hydrogenphosphate <=> 2-Deoxy-D-ribose 1-phosphate + uracil in the cytoplasm. Deoxyuridine Phosphorylase (EC 2.4.2.1, 2.4.2.2, 2.4.2.3, 2.4.2.4), encoded by GSK_RS02360 or GSK_RS02370. Rhea 22827; KEGG R02484; MetaNetX MNXR97818.
- Guanosine + Water => Guanine + D-ribose in the cytoplasm. Guanosine ribohydrolase (EC 3.2.2.1), encoded by GSK_RS08650 or GSK_RS02975. MetaNetX MNXR69180.
- Water + Inosine => Hypoxanthine + D-ribose in the cytoplasm. Inosine hydrolase (EC 3.2.2.8), encoded by GSK_RS02975 or GSK_RS08650. MetaNetX MNXR69281.
- ATP + GDP <=> ADP + GTP in the cytoplasm. Nucleoside-Diphosphate Kinase (ATP:GDP) (EC 2.7.4.6), encoded by GSK_RS03080. Rhea 27689; KEGG R00330; MetaNetX MNXR96119.
- ATP + UDP <=> ADP + UTP in the cytoplasm. Nucleoside-Diphosphate Kinase (ATP:UDP) (EC 2.7.4.6), encoded by GSK_RS03080. Rhea 25101; KEGG R00156; MetaNetX MNXR101935.
- ATP + Ammonium + UTP => ADP + CTP + 2 proton + hydrogenphosphate in the cytoplasm. CTP Synthase (NH3) (EC 6.3.4.2), encoded by GSK_RS12000. Rhea 16600; KEGG R00571; MetaNetX MNXR96944.
- Cytidine + UTP => CMP + proton + UDP in the cytoplasm. UTPcytidine 5-phosphotransferase (EC 2.7.1.48), encoded by GSK_RS05845. MetaNetX MNXR73672.
- Reduced thioredoxin + UTP => dUTP + Water + Oxidized thioredoxin in the cytoplasm. ribonucleoside-triphosphate reductase (UTP) (EC 1.17.4.2), encoded by GSK_RS11265. KEGG R02023; MetaNetX MNXR104079.
- ATP + dUDP <=> ADP + dUTP in the cytoplasm. Nucleoside-Diphosphate Kinase (ATP:dUDP) (EC 2.7.4.6), encoded by GSK_RS03080. Rhea 28585; KEGG R02331; MetaNetX MNXR101938.
- Adenosine + hydrogenphosphate <=> Adenine + alpha-D-Ribose 1-phosphate in the cytoplasm. Purine-Nucleoside Phosphorylase (Adenosine) (EC 2.4.2.1), encoded by GSK_RS02360. Rhea 27645; KEGG R01561; MetaNetX MNXR103343.
- Adenine + Water + proton => Hypoxanthine + Ammonium in the cytoplasm. adenine deaminase (EC 3.5.4.2), encoded by GSK_RS09565. Rhea 23691; KEGG R01244; MetaNetX MNXR95443.
- hydrogenphosphate + xanthosine <=> alpha-D-Ribose 1-phosphate + Xanthine in the cytoplasm. Purine-Nucleoside Phosphorylase (Xanthosine) (EC 2.4.2.-, 2.4.2.1), encoded by GSK_RS02360. Rhea 27641; KEGG R02297; MetaNetX MNXR103349.
- ADP + Reduced thioredoxin => dADP + Water + Oxidized thioredoxin in the cytoplasm. Ribonucleoside-Diphosphate Reductase (ADP) (EC 1.17.4.1), encoded by (GSK_RS14030 or GSK_RS12235) and (GSK_RS12240 or GSK_RS02520) and (GSK_RS12225 or GSK_RS12230 or GSK_RS10680). KEGG R02017; MetaNetX MNXR104060.
- GDP + Reduced thioredoxin => dGDP + Water + Oxidized thioredoxin in the cytoplasm. Ribonucleoside-Diphosphate Reductase (GDP) (EC 1.17.4.1), encoded by (GSK_RS12240 or GSK_RS02520) and (GSK_RS12235 or GSK_RS14030) and (GSK_RS12225 or GSK_RS10680 or GSK_RS12230). KEGG R02019; MetaNetX MNXR104062.
- ATP + dGMP <=> ADP + dGDP in the cytoplasm. Deoxyguanylate Kinase (dGMP:ATP) (EC 2.7.4.12, 2.7.4.13, 2.7.4.8), encoded by GSK_RS06120 or GSK_RS03275. Rhea 12700; KEGG R02090; MetaNetX MNXR97320.
- ATP + dGDP <=> ADP + dGTP in the cytoplasm. Nucleoside-Diphosphate Kinase (ATP:dGDP) (EC 2.7.4.6), encoded by GSK_RS03080. Rhea 27693; KEGG R01857; MetaNetX MNXR96118.
- dGTP + Water => Deoxyguanosine + triphosphate(5-) in the cytoplasm. Nucleoside triphosphate tripolyhydrolase (EC 3.1.5.1), encoded by GSK_RS12020. MetaNetX MNXR69563.
- ATP + Deoxyguanosine => ADP + dGMP + proton in the cytoplasm. ATP:Deoxyguanosine 5-Phosphotransferase (EC 2.7.1.113), encoded by (GSK_RS03630 or GSK_RS11440) and (GSK_RS11440 or GSK_RS03630). MetaNetX MNXR1527.
- AMP + triphosphate(5-) <=> ADP + Diphosphate in the cytoplasm. adenylate kinase (Inorganic triphosphate) (EC 2.7.4.3), encoded by GSK_RS03845. MetaNetX MNXR480.
- Reduced thioredoxin + UDP => dUDP + Water + Oxidized thioredoxin in the cytoplasm. Ribonucleoside-Diphosphate Reductase (UDP) (EC 1.17.4.1), encoded by (GSK_RS14030 or GSK_RS12235) and (GSK_RS12240 or GSK_RS02520) and (GSK_RS12225 or GSK_RS10680 or GSK_RS12230). KEGG R02018; MetaNetX MNXR104066.
- ATP + Reduced thioredoxin => dATP + Water + Oxidized thioredoxin in the cytoplasm. ribonucleoside-triphosphate reductase (ATP) (EC 1.17.4.2), encoded by GSK_RS11265. KEGG R02014; MetaNetX MNXR104070.
- GTP + Reduced thioredoxin => dGTP + Water + Oxidized thioredoxin in the cytoplasm. ribonucleoside-triphosphate reductase (GTP) (EC 1.17.4.2), encoded by GSK_RS11265. KEGG R02020; MetaNetX MNXR104073.
- ATP + Thymidine => ADP + dTMP + proton in the cytoplasm. Thymidine Kinase (ATP:Thymidine) (EC 2.7.1.145, 2.7.1.21), encoded by GSK_RS10140. KEGG R01567; MetaNetX MNXR104885.
- ATP + UMP => ADP + UDP in the cytoplasm. uridylate kinase (UMP) (EC 2.7.4.22), no gene assigned.
- Water + xanthosine => D-ribose + Xanthine in the cytoplasm. Xanthosine hydrolase (EC 3.2.2.8), encoded by GSK_RS08650 or GSK_RS02975. MetaNetX MNXR70077.
- L-aspartate + GTP + IMP => N6-(1,2-Dicarboxyethyl)-AMP + GDP + 2 proton + hydrogenphosphate in the cytoplasm. Adenylosuccinate Synthase (EC 6.3.4.4), encoded by GSK_RS00180. Rhea 15756; KEGG R01135; MetaNetX MNXR95495.
- Cytidine + ITP(3-) => CMP + proton + IDP(3-) in the cytoplasm. ITPcytidine 5-phosphotransferase (EC 2.7.4.14), encoded by GSK_RS06740. MetaNetX MNXR73711.
- ATP + IDP(3-) <=> ADP + ITP(3-) in the cytoplasm. Nucleoside-Diphosphate Kinase (ATP:IDP) (EC 2.7.4.6), encoded by GSK_RS03080. Rhea 30350; KEGG R00722; MetaNetX MNXR101941.
- ATP + GMP <=> ADP + GDP in the cytoplasm. Guanylate Kinase (GMP:ATP) (EC 2.7.4.8), encoded by GSK_RS06120 or GSK_RS03275. Rhea 20783; KEGG R00332; MetaNetX MNXR100144.
- GMP + 2 proton + Nicotinamide adenine dinucleotide phosphate - reduced => IMP + Nicotinamide adenine dinucleotide phosphate + Ammonium in the cytoplasm. GMP Reductase (EC 1.7.1.7), encoded by GSK_RS00185. Rhea 17188; KEGG R01134; MetaNetX MNXR100382.
- Water + IMP + Nicotinamide adenine dinucleotide => proton + Nicotinamide adenine dinucleotide - reduced + Xanthosine 5-phosphate in the cytoplasm. IMP Dehydrogenase (EC 1.1.1.205), encoded by GSK_RS08695 or GSK_RS09690. Rhea 11711; KEGG R01130; MetaNetX MNXR100830.
- ATP + L-glutamine + Water + Xanthosine 5-phosphate => AMP + L-glutamate + GMP + 2 proton + Diphosphate in the cytoplasm. GMP Synthase (EC 6.3.5.2), encoded by GSK_RS03445. Rhea 11683; KEGG R01231; MetaNetX MNXR100384.